Organism: Truepera radiovictrix DSM 17093. Proteins placed by automatic annotation (unreviewed entries).

Sub-pathway: L-tryptophan from chorismate
Step 1 of 5: anthranilate synthase (EC 4.1.3.27). Genes: trpE (Trad_2818, D7CVK8)
  chorismate + L-glutamine = anthranilate + pyruvate + L-glutamate + H(+) [RHEA:21732]
Step 2 of 5: anthranilate phosphoribosyltransferase (EC 2.4.2.18). Genes: trpD (Trad_2814, D7CVK4)
  N-(5-phospho-beta-D-ribosyl)anthranilate + diphosphate = 5-phospho-alpha-D-ribose 1-diphosphate + anthranilate [RHEA:11768]
Step 3 of 5: phosphoribosylanthranilate isomerase (EC 5.3.1.24). Genes: trpF (Trad_0030, D7CWT2)
  N-(5-phospho-beta-D-ribosyl)anthranilate = 1-(2-carboxyphenylamino)-1-deoxy-D-ribulose 5-phosphate [RHEA:21540]
Step 4 of 5: indole-3-glycerol-phosphate synthase (EC 4.1.1.48). Genes: Trad_1002 (D7CVA2)
  1-(2-carboxyphenylamino)-1-deoxy-D-ribulose 5-phosphate + H(+) = (1S,2R)-1-C-(indol-3-yl)glycerol 3-phosphate + CO2 + H2O [RHEA:23476]
Step 5 of 5: tryptophan synthase (EC 4.2.1.20). Genes: trpB (Trad_2329, D7CSL9), trpA (Trad_2330, D7CSM0)
  (1S,2R)-1-C-(indol-3-yl)glycerol 3-phosphate + L-serine = D-glyceraldehyde 3-phosphate + L-tryptophan + H2O [RHEA:10532]

Pathway: L-tryptophan biosynthesis (amino-acid biosynthesis) in Truepera radiovictrix DSM 17093.
